Glycerophospholipid metabolism in Cohnella cholangitidis

Class: Membrane lipid metabolism. Proteins placed by automatic annotation (unreviewed entries).

Member: glycerol-3-phosphate dehydrogenase [NAD(P)(+)] (EC 1.1.1.94); glycerol-3-phosphate dehydrogenase (NAD(+)) (EC 1.1.1.8). Genes: gpsA (FPL14_26735, A0A7G5C577)
  sn-glycerol 3-phosphate + NAD(+) = dihydroxyacetone phosphate + NADH + H(+) [RHEA:11092]
  sn-glycerol 3-phosphate + NADP(+) = dihydroxyacetone phosphate + NADPH + H(+) [RHEA:11096]
Member: heptaprenylglyceryl phosphate synthase (EC 2.5.1.n9). Genes: pcrB (FPL14_10790, A0A7G5BXD0)
  sn-glycerol 1-phosphate + all-trans-heptaprenyl diphosphate = 3-heptaprenyl-sn-glycero-1-phosphate + diphosphate [RHEA:33495]
